Path2Models BMID000000142483: Glucosinolate biosynthesis
Organism: Torulaspora delbrueckii
3 reactions and 1 gene.
The model assigns no subsystems; reactions are grouped by the KEGG pathway of their KEGG reaction, so a group may be only a fragment of its pathway. Arrows are two-way because the pipeline did not curate directions.

reaction | equation | compartment | EC | gene rule | PMID
MNXR32586_i: L-Valine:2-oxoglutarate aminotransferase | 3-methyl-2-oxobutanoate + L-glutamate ⇌ L-valine zwitterion + 2-oxoglutarate | intracellular | 2.6.1.42, 2.6.1.6 | TDEL0D00280 [TDEL_0D00280] | -
MNXR31743_i: L-Isoleucine:2-oxoglutarate aminotransferase | 2-oxoglutarate + L-isoleucine zwitterion ⇌ (S)-3-methyl-2-oxovalerate + L-glutamate | intracellular | 2.6.1.42, 2.6.1.67 | TDEL0D00280 [TDEL_0D00280] | -
MNXR31792_i: L-Leucine:2-oxoglutarate aminotransferase | 4-methyl-2-oxopentanoate + L-glutamate ⇌ L-leucine zwitterion + 2-oxoglutarate | intracellular | 2.6.1.42, 2.6.1.6, 2.6.1.67 | TDEL0D00280 [TDEL_0D00280] | -